Organism: Chenopodium quinoa
Source: MapMan bin assignment (PLAZA 5.0)

Genes assigned to this bin (2):
- LOC110711486 (ATP synthase delta chain, chloroplastic-like)
- AUR62028884

MapMan bin: Photosynthesis > photophosphorylation > ATP synthase complex > peripheral CF1 subcomplex > subunit delta
Identifier: 1.1.9.2.4
Parent bin: Photosynthesis > photophosphorylation > ATP synthase complex > peripheral CF1 subcomplex
